2008672.3 (emmamglass/ProbioticsAndWomensHealth): Fatty acid elongation
Organism: Avrilella dinanensis
12 reactions and 3 genes.
The model file names no subsystems; reactions are grouped by the subsystem or pathway that their identifiers have in BiGG, VMH, KEGG or MetaCyc, so a group may be only a fragment of its pathway.
Identifiers like fki:FK004_18215 are KEGG genes, often of other species, which seem to stand in for this genome's matching genes.

1. 3-ketoacyl-CoA thiolase (rxn19982_c), EC 2.3.1.16
   3-Oxododecanoyl-CoA + CoA <-> Decanoyl-CoA + Acetyl-CoA  (cytosol)
   Genes: fki:FK004_18215

2. Acetyl-Coa C-Acyltransferase, Putative / 3-Ketoacyl-Coa Thiolase, Putative (rxn19980_c), EC 2.3.1.16, 2.3.1.9
   Butyryl-CoA + Acetyl-CoA <-> 3-Oxohexanoyl-CoA + CoA  (cytosol)
   Genes: fki:FK004_18215 or fjg:BB050_02977

3. 3-Hydroxyacyl-Coa Dehydrogenase (C6:0) (rxn34734_c), EC 1.1.1.211, 1.1.1.35
   NADH + H+ + 3-Oxohexanoyl-CoA <-> (S)-Hydroxyhexanoyl-CoA + NAD  (cytosol)
   Genes: fjo:Fjoh_4753

4. 3-ketoacyl-CoA thiolase (rxn19979_c), EC 2.3.1.155, 2.3.1.16
   3-Oxopalmitoyl-CoA + CoA <-> Myristoyl-CoA + Acetyl-CoA  (cytosol)
   Genes: fki:FK004_18215

5. Acetyl-Coa C-Acyltransferase, Putative / 3-Ketoacyl-Coa Thiolase, Putative (rxn19989_c), EC 2.3.1.16
   Hexanoyl-CoA + Acetyl-CoA <-> 3-Oxooctanoyl-CoA + CoA  (cytosol)
   Genes: fki:FK004_18215

6. 3-Hydroxyacyl-Coa Dehydrogenase (C8:0) (rxn34735_c), EC 1.1.1.211, 1.1.1.35
   NADH + H+ + 3-Oxooctanoyl-CoA <-> (S)-Hydroxyoctanoyl-CoA + NAD  (cytosol)
   Genes: fjo:Fjoh_4753

7. 3-ketoacyl-CoA thiolase (rxn19986_c), EC 2.3.1.16
   3-Oxotetradecanoyl-CoA + CoA <-> Lauroyl-CoA + Acetyl-CoA  (cytosol)
   Genes: fki:FK004_18215

8. 3-ketoacyl-CoA thiolase (rxn19988_c), EC 2.3.1.16
   3-Oxodecanoyl-CoA + CoA <-> Octanoyl-CoA + Acetyl-CoA  (cytosol)
   Genes: fki:FK004_18215

9. 3-Hydroxyacyl-Coa Dehydrogenase (C16:0) (rxn34739_c), EC 1.1.1.211, 1.1.1.35
   NADH + H+ + 3-Oxopalmitoyl-CoA <-> (S)-3-Hydroxyhexadecanoyl-CoA + NAD  (cytosol)
   Genes: fjo:Fjoh_4753

10. 3-Hydroxyacyl-Coa Dehydrogenase (C10:0) (rxn34736_c), EC 1.1.1.211, 1.1.1.35
   NADH + H+ + 3-Oxodecanoyl-CoA <-> (S)-Hydroxydecanoyl-CoA + NAD  (cytosol)
   Genes: fjo:Fjoh_4753

11. 3-Hydroxyacyl-Coa Dehydrogenase (C12:0) (rxn34737_c), EC 1.1.1.211, 1.1.1.35
   NADH + H+ + 3-Oxododecanoyl-CoA <-> (S)-3-Hydroxydodecanoyl-CoA + NAD  (cytosol)
   Genes: fjo:Fjoh_4753

12. 3-Hydroxyacyl-Coa Dehydrogenase (C14:0) (rxn34738_c), EC 1.1.1.211, 1.1.1.35
   NADH + H+ + 3-Oxotetradecanoyl-CoA <-> (S)-3-Hydroxytetradecanoyl-CoA + NAD  (cytosol)
   Genes: fjo:Fjoh_4753

Genes: fki:FK004_18215, fjg:BB050_02977, fjo:Fjoh_4753